D-alanine biosynthesis in Pseudomonas nabeulensis

Class: Amino-acid biosynthesis. Proteins placed by automatic annotation (unreviewed entries).

Sub-pathway: D-alanine from L-alanine
Step 1 of 1: alanine racemase (EC 5.1.1.1). Genes: alr (DYL61_26705, A0A4Z0ALT3)
  L-alanine = D-alanine [RHEA:20249]
